Homologous recombination - Trinickia violacea
KEGG pathway tvl03440
Organism: Trinickia violacea (Prokaryotes > Bacteria > Betaproteobacteria > Trinickia)
Derived from the reference map by orthology, which does not show that the pathway is active here.
Only part of this genome's gene assignments is listed here.
Class: Genetic Information Processing > Replication and repair

Homologous recombination (HR) is essential for the accurate repair of DNA double-strand breaks (DSBs), potentially lethal lesions. HR takes place in the late S-G2 phase of the cell cycle and involves the generation of a single-stranded region of DNA, followed by strand invasion, formation of a Holliday junction, DNA synthesis using the intact strand as a template, branch migration and resolution. It is investigated that RecA/Rad51 family proteins play a central role. The breast cancer susceptibility protein Brca2 and the RecQ helicase BLM (Bloom syndrome mutated) are tumor suppressors that maintain genome integrity, at least in part, through HR.

Genes:
* pnp (FAZ95_05975): polyribonucleotide nucleotidyltransferase [K00962; EC 2.7.7.8]
* ruvC (FAZ95_18695): crossover junction endodeoxyribonuclease RuvC [K01159; EC 3.1.21.10]
* polA (FAZ95_37470): DNA polymerase I [K02335; EC 2.7.7.7]
* dnaE (FAZ95_05675): DNA polymerase III subunit alpha [K02337; EC 2.7.7.7]
* FAZ95_11155: DNA polymerase III subunit delta' [K02341; EC 2.7.7.7]
* dnaQ (FAZ95_14160): DNA polymerase III subunit epsilon [K02342; EC 2.7.7.7]
* FAZ95_16535: DNA polymerase III subunit epsilon [K02342; EC 2.7.7.7]
* FAZ95_09885: DNA polymerase III subunit gamma/tau [K02343; EC 2.7.7.7]
* priB (FAZ95_09665): primosomal replication protein N [K02686]
* ssb (FAZ95_02530): single-strand DNA-binding protein [K03111]
* FAZ95_21355: DNA topoisomerase III [K03169; EC 5.6.2.1]
* ruvB (FAZ95_18705): holliday junction DNA helicase RuvB [K03551; EC 5.6.2.4]
* recA (FAZ95_03565): recombination protein RecA [K03553]
* recX (FAZ95_03570): regulatory protein [K03565]
* recB (FAZ95_01070): exodeoxyribonuclease V beta subunit [K03582; EC 3.1.11.5]
* recB (FAZ95_08185): exodeoxyribonuclease V beta subunit [K03582; EC 3.1.11.5]
* recC (FAZ95_01065): exodeoxyribonuclease V gamma subunit [K03583; EC 3.1.11.5]
* recC (FAZ95_08180): exodeoxyribonuclease V gamma subunit [K03583; EC 3.1.11.5]
* recO (FAZ95_15660): DNA repair protein RecO (recombination protein O) [K03584]
* recN (FAZ95_18450): DNA repair protein RecN (Recombination protein N) [K03631]
* recQ (FAZ95_20220): ATP-dependent DNA helicase RecQ [K03654; EC 5.6.2.4]
* recG (FAZ95_18535): ATP-dependent DNA helicase RecG [K03655; EC 5.6.2.4]
* recR (FAZ95_09895): recombination protein RecR [K06187]
* recJ (FAZ95_08610): single-stranded-DNA-specific exonuclease [K07462; EC 3.1.-.-]
